Regulon: LOC103326067 targets
Species: Prunus mume
Database: PlantRegMap
Product: protein CUP-SHAPED COTYLEDON 2-like
Method: promoter scan with the factor's binding motif, no further support

Genes with the motif in their promoter (318):
LOC103318840, LOC103319043, LOC103319172, LOC103319212, LOC103319310, LOC103319550, LOC103319602, LOC103319732, LOC103319738, LOC103319802, LOC103319841, LOC103319967, LOC103320005, LOC103320149, LOC103320160, LOC103320227, LOC103320233, LOC103320470, LOC103320586, LOC103320587, LOC103320669, LOC103320692, LOC103320787, LOC103320831, LOC103320833,
LOC103320880, LOC103320894, LOC103320996, LOC103321124, LOC103321189, LOC103321222, LOC103321223, LOC103321291, LOC103321316, LOC103321375, LOC103321532, LOC103321564, LOC103321699, LOC103321741, LOC103321867, LOC103322025, LOC103322277, LOC103322370, LOC103322426, LOC103322444, LOC103322537, LOC103322751, LOC103322797, LOC103322823, LOC103322894,
LOC103322947, LOC103322998, LOC103323003, LOC103323005, LOC103323012, LOC103323050, LOC103323116, LOC103323139, LOC103323182, LOC103323457, LOC103323552, LOC103323645, LOC103323741, LOC103323855, LOC103323999, LOC103324034, LOC103324137, LOC103324139, LOC103324140, LOC103324177, LOC103324276, LOC103324321, LOC103324330, LOC103324394, LOC103324395,
LOC103324513, LOC103324538, LOC103324659, LOC103324852, LOC103324941, LOC103325001, LOC103325352, LOC103325435, LOC103325610, LOC103325945, LOC103326042, LOC103326086, LOC103326332, LOC103326337, LOC103326423, LOC103326509, LOC103326511, LOC103326577, LOC103326582, LOC103326658, LOC103326661, LOC103326790, LOC103326791, LOC103326808, LOC103326889,
LOC103326964, LOC103327124, LOC103327142, LOC103327369, LOC103327380, LOC103327416, LOC103327495, LOC103327503, LOC103327508, LOC103327570, LOC103327582, LOC103327746, LOC103327811, LOC103327826, LOC103327874, LOC103328100, LOC103328204, LOC103328247, LOC103328348, LOC103328427, LOC103328483, LOC103328544, LOC103328649, LOC103328825, LOC103328913,
LOC103329020, LOC103329279, LOC103329447, LOC103329471, LOC103329473, LOC103329733, LOC103329762, LOC103329921, LOC103330011, LOC103330293, LOC103330390, LOC103330574, LOC103330623, LOC103330771, LOC103330798, LOC103330909, LOC103330997, LOC103331030, LOC103331231, LOC103331276, LOC103331316, LOC103331346, LOC103331377, LOC103331602, LOC103331701,
LOC103331802, LOC103332028, LOC103332058, LOC103332310, LOC103332373, LOC103332396, LOC103332397, LOC103332402, LOC103332462, LOC103332486, LOC103332610, LOC103332612, LOC103332755, LOC103332895, LOC103332973, LOC103332974, LOC103333039, LOC103333075, LOC103333143, LOC103333209, LOC103333296, LOC103333317, LOC103333371, LOC103333548, LOC103333564,
LOC103333570, LOC103333758, LOC103333830, LOC103333866, LOC103334006, LOC103334010, LOC103334011, LOC103334068, LOC103334450, LOC103334756, LOC103334768, LOC103335297, LOC103335316, LOC103335433, LOC103335459, LOC103335499, LOC103335566, LOC103335635, LOC103335664, LOC103335767, LOC103335982, LOC103336015, LOC103336156, LOC103336158, LOC103336172,
LOC103336199, LOC103336610, LOC103336844, LOC103336873, LOC103336885, LOC103336962, LOC103336975, LOC103337002, LOC103337154, LOC103337294, LOC103337506, LOC103337566, LOC103337610, LOC103337676, LOC103337805, LOC103337846, LOC103338051, LOC103338060, LOC103338063, LOC103338203, LOC103338204, LOC103338221, LOC103338265, LOC103338356, LOC103338362,
LOC103338498, LOC103338511, LOC103338518, LOC103338520, LOC103338528, LOC103338622, LOC103338645, LOC103338683, LOC103338691, LOC103338814, LOC103338943, LOC103338998, LOC103339212, LOC103339227, LOC103339265, LOC103339747, LOC103339794, LOC103339809, LOC103339829, LOC103339877, LOC103340034, LOC103340037, LOC103340146, LOC103340158, LOC103340288,
LOC103340360, LOC103340560, LOC103340792, LOC103341059, LOC103341114, LOC103341217, LOC103341219, LOC103341255, LOC103341322, LOC103341679, LOC103341734, LOC103341790, LOC103341810, LOC103341869, LOC103341985, LOC103342082, LOC103342106, LOC103342204, LOC103342230, LOC103342302, LOC103342325, LOC103342426, LOC103342438, LOC103342546, LOC103342638,
LOC103342796, LOC103342937, LOC103342999, LOC103343136, LOC103343516, LOC103343646, LOC103343703, LOC103343708, LOC103343800, LOC103343822, LOC103343947, LOC103343972, LOC103344028, LOC103344054, LOC103344101, LOC103344163, LOC103344192, LOC103344578, LOC103344618, LOC103344619, LOC103344701, LOC107880075, LOC107880252, LOC107880284, LOC107880377,
LOC107880399, LOC107880471, LOC107880473, LOC107880518, LOC107880644, LOC107880671, LOC107880712, LOC107880971, LOC107881017, LOC107881202, LOC107881407, LOC107881573, LOC107881616, LOC107881697, LOC107881836, LOC107882063, TRNAC-GCA, TRNAG-GCC
